A KEGG organism pathway
Organism: Thermococcus siculi (Prokaryotes > Archaea > Methanobacteriota > Thermococcus)
Genes are placed on KEGG's reference pathway by orthology. The organism may not use every step.

Reaction sequence 1
1. 3-Phospho-D-glycerate => 3-Phosphonooxypyruvate. 3-Phospho-D-glycerate + NAD+ <=> 3-Phosphonooxypyruvate + NADH + H+ (R01513, EC 1.1.1.95). Catalysed by D-3-phosphoglycerate dehydrogenase / 2-oxoglutarate reductase: A3L11_01465.
2. 3-Phosphonooxypyruvate => O-Phospho-L-serine. O-Phospho-L-serine + 2-Oxoglutarate <=> 3-Phosphonooxypyruvate + L-Glutamate (R04173, EC 2.6.1.52). Catalysed by phosphoserine transaminase: A3L11_04735.
3. O-Phospho-L-serine => L-Serine. O-Phospho-L-serine + H2O <=> L-Serine + Orthophosphate (R00582, EC 3.1.3.3). Catalysed by phosphoserine phosphatase: A3L11_10780.

Further reactions
* Glycine => L-Serine. 5,10-Methylenetetrahydrofolate + Glycine + H2O <=> Tetrahydrofolate + L-Serine (R00945, EC 2.1.2.1). Catalysed by glycine hydroxymethyltransferase: A3L11_09035.
* D-Glycerate => 2-Phospho-D-glycerate. D-Glycerate + ATP <=> 2-Phospho-D-glycerate + ADP (R08572, EC 2.7.1.165). Catalysed by glycerate 2-kinase: A3L11_01270.
* 2-Phospho-D-glycerate <=> Phosphoenolpyruvate. 2-Phospho-D-glycerate <=> Phosphoenolpyruvate + H2O (R00658, EC 4.2.1.11). Catalysed by enolase 1/2/3: eno (A3L11_02365), A3L11_05005.
* Phosphoenolpyruvate => Oxaloacetate. Orthophosphate + Oxaloacetate <=> H2O + Phosphoenolpyruvate + CO2 (R00345, EC 4.1.1.31). Catalysed by phosphoenolpyruvate carboxylase: A3L11_09870.
* L-Tyrosine => Tyramine. L-Tyrosine <=> Tyramine + CO2 (R00736, EC 4.1.1.25). Catalysed by tyrosine decarboxylase / aspartate 1-decarboxylase: A3L11_02945.
* Glycerone phosphate <=> D-Fructose 1,6-bisphosphate. D-Fructose 1,6-bisphosphate <=> Glycerone phosphate + D-Glyceraldehyde 3-phosphate (R01068, EC 4.1.2.13). Catalysed by fructose 1,6-bisphosphate aldolase/phosphatase: A3L11_01790; fructose-bisphosphate aldolase, class I: A3L11_09370.
* D-Fructose 1,6-bisphosphate => D-Fructose 6-phosphate. D-Fructose 1,6-bisphosphate + H2O <=> D-Fructose 6-phosphate + Orthophosphate (R00762, EC 3.1.3.11). Catalysed by fructose 1,6-bisphosphate aldolase/phosphatase: A3L11_01790.
* D-Ribulose 5-phosphate + Formaldehyde <=> D-arabino-Hex-3-ulose 6-phosphate (R05338, EC 4.1.2.43). Catalysed by 3-hexulose-6-phosphate synthase / 6-phospho-3-hexuloisomerase: A3L11_06255.
* D-arabino-Hex-3-ulose 6-phosphate <=> D-Fructose 6-phosphate (R05339, EC 5.3.1.27). Catalysed by 3-hexulose-6-phosphate synthase / 6-phospho-3-hexuloisomerase: A3L11_06255.
* CO2 <=> CO. CO + H2O + 2 Oxidized ferredoxin <=> CO2 + 2 Reduced ferredoxin + 2 H+ (R07157, EC 1.2.7.4). Catalysed by anaerobic carbon-monoxide dehydrogenase iron sulfur subunit: A3L11_01590, A3L11_05140; anaerobic carbon-monoxide dehydrogenase catalytic subunit: A3L11_01585.
* L-Serine => 5,10-Methylenetetrahydromethanopterin. L-Serine + 5,6,7,8-Tetrahydromethanopterin <=> 5,10-Methylenetetrahydromethanopterin + Glycine + H2O (R09099, EC 2.1.2.1). Catalysed by glycine hydroxymethyltransferase: A3L11_09035.
* 2-Phospho-D-glycerate <=> 3-Phospho-D-glycerate (R01518, EC 5.4.2.12). Catalysed by 2,3-bisphosphoglycerate-independent phosphoglycerate mutase: A3L11_06885.
* Acetyl-CoA => Pyruvate. 2 Reduced ferredoxin + Acetyl-CoA + CO2 + 2 H+ <=> 2 Oxidized ferredoxin + Pyruvate + CoA (R01196, EC 1.2.7.1). Catalysed by pyruvate ferredoxin oxidoreductase alpha subunit: porA (A3L11_01555); pyruvate ferredoxin oxidoreductase beta subunit: A3L11_01560; pyruvate ferredoxin oxidoreductase delta subunit: porD (A3L11_01550); 2-oxoisovalerate/pyruvate ferredoxin oxidoreductase gamma subunit: A3L11_01530.
* Pyruvate => Phosphoenolpyruvate. ATP + Pyruvate + H2O <=> AMP + Phosphoenolpyruvate + Orthophosphate (R00199, EC 2.7.9.2). Catalysed by pyruvate, water dikinase: A3L11_05355.
* D-Fructose 6-phosphate => D-Fructose 1,6-bisphosphate. ADP + D-Fructose 6-phosphate <=> AMP + D-Fructose 1,6-bisphosphate (R05805, EC 2.7.1.146). Catalysed by ADP-dependent phosphofructokinase/glucokinase: A3L11_05625, A3L11_10255.

Compounds on the reference map, across all species
CO2; Pyruvate; Acetyl-CoA; Acetate; Oxaloacetate; Glycine; Glyoxylate; Formate; L-Serine; Formaldehyde; Phosphoenolpyruvate; L-Tyrosine; D-Fructose 6-phosphate; Tetrahydrofolate; Glycerone phosphate; D-Glyceraldehyde 3-phosphate; Methanol; 5,10-Methylenetetrahydrofolate; (S)-Malate; Hydroxypyruvate; Glycerone; 3-Phospho-D-glycerate; D-Ribulose 5-phosphate; Methylamine; Acetyl phosphate; D-Xylulose 5-phosphate; CO; D-Glycerate; 2-Oxoadipate; D-Fructose 1,6-bisphosphate; Tyramine; Dimethylamine; Trimethylamine; Sulfoacetaldehyde; 2-Phospho-D-glycerate; Methanofuran; Coenzyme F420; Formylmethanofuran; O-Phospho-L-serine; S-Formylglutathione; N-Methyl-L-glutamate; Reduced coenzyme F420; Trimethylamine N-oxide; 5,6,7,8-Tetrahydromethanopterin; 5-Formyl-5,6,7,8-tetrahydromethanopterin; Methane; 3-Phosphonooxypyruvate; Coenzyme M; 2-(Methylthio)ethanesulfonate; 5,10-Methenyltetrahydromethanopterin; L-Malyl-CoA; 5,10-Methylenetetrahydromethanopterin; 5-Methyl-5,6,7,8-tetrahydromethanopterin; Coenzyme B; 5-Amino-6-(1-D-ribitylamino)uracil; Coenzyme M 7-mercaptoheptanoylthreonine-phosphate heterodisulfide; 3-Sulfopyruvate; D-arabino-Hex-3-ulose 6-phosphate; (2R)-O-Phospho-3-sulfolactate; (2R)-3-Sulfolactate; S-(Hydroxymethyl)glutathione; (R)-(Homo)2-citrate; 2-Oxopimelate; 2-Oxosuberate; 7-Oxoheptanoic acid; 7-Mercaptoheptanoic acid; 7-Mercaptoheptanoylthreonine; (-)-threo-Iso(homo)2-citrate; (R)-(Homo)3-citrate; (-)-threo-Iso(homo)3-citrate; 5-Methyl-H4SPT; Tetrahydrosarcinapterin; Coenzyme F420-3; Coenzyme F420-1; Coenzyme F420-0; 7,8-Didemethyl-8-hydroxy-5-deazariboflavin; (2S)-Lactyl-2-diphospho-5'-guanosine; (2S)-2-Phospholactate; cis-(Homo)2-aconitate; cis-(Homo)3-aconitate; gamma-Glutamyltyramine; (5-Formylfuran-3-yl)methyl phosphate; [5-(Aminomethyl)furan-3-yl]methyl phosphate; [5-(Aminomethyl)furan-3-yl]methyl diphosphate; (4-{4-[2-(gamma-L-Glutamylamino)ethyl]phenoxymethyl}furan-2-yl)methanamine; 5-Amino-5-(4-hydroxybenzyl)-6-(D-ribitylimino)-5,6-dihydrouracil; Dehydro coenzyme F420-0; Enolpyruvoyl-2-diphospho-5'-guanosine

Name of this pathway: Methane metabolism - Thermococcus siculi
KEGG pathway tsl00680
Class: Metabolism > Energy metabolism

Methane is metabolized principally by methanotrophs and methanogens in the global carbon cycle. Methanotrophs consume methane as the only source of carbon, while methanogens produce methane as a metabolic byproduct. Methylotrophs, which are microorganisms that can obtain energy for growth by oxidizing one-carbon compounds, such as methanol and methane, are situated between methanotrophs and methanogens. Methanogens can obtain energy for growth by converting a limited number of substrates to methane under anaerobic conditions. Three types of methanogenic pathways are known: CO2 to methane, methanol to methane, and acetate to methane. Methanogens use 2-mercaptoethanesulfonate (CoM; coenzyme M) as the terminal methyl carrier in methanogenesis and have four enzymes for CoM biosynthesis. Coenzyme B-Coenzyme M heterodisulfide reductase (Hdr), requiring for the final reaction steps of methanogenic pathway, is divided into two types: cytoplasmic HdrABC in most methanogens and membrane-bound HdrED in Methanosarcina species. In methanotrophs and methyltrophs methane is oxidized to form formaldehyde, which is at the diverging point for further oxidation to CO2 for energy source and assimilation for biosynthesis. There are three pathways that convert formaldehyde to C2 or C3 compounds: serine pathway, ribulose monophosphate pathway, and xylulose monophosphate pathway. The first two pathways are found in prokaryotes and the third is found in yeast. As a special case of methylotrophs, various amines can be used as carbon sources in trimethylamine metabolism.

Modules complete in this genome
* Serine biosynthesis, glycerate-3P => serine (M00020)

Related pathways
* Glycolysis / Gluconeogenesis; Pentose phosphate pathway; Glycine, serine and threonine metabolism; Lysine biosynthesis; Glyoxylate and dicarboxylate metabolism; Other carbon fixation pathways; Riboflavin metabolism; Folate biosynthesis; Nitrogen metabolism; Sulfur metabolism
